Organism: Eolophus roseicapilla. Proteins placed by automatic annotation (unreviewed entries).

Member: diacylglycerol kinase (ATP) (EC 2.7.1.107). Genes: Dgkh (EOLROS_R05423, A0A851XRK5)
  a 1,2-diacyl-sn-glycerol + ATP = a 1,2-diacyl-sn-glycero-3-phosphate + ADP + H(+) [RHEA:10272]
  1,2-di-(9Z-octadecenoyl)-sn-glycerol + ATP = 1,2-di-(9Z-octadecenoyl)-sn-glycero-3-phosphate + ADP + H(+) [RHEA:40327]
Member: diacylglycerol kinase (ATP) (EC 2.7.1.107); ceramide kinase (EC 2.7.1.138); acylglycerol kinase (EC 2.7.1.94). Genes: Agk (EOLROS_R03290, A0A851X7R3)
  a 1,2-diacyl-sn-glycerol + ATP = a 1,2-diacyl-sn-glycero-3-phosphate + ADP + H(+) [RHEA:10272]
  1,2-di-(9Z-octadecenoyl)-sn-glycerol + ATP = 1,2-di-(9Z-octadecenoyl)-sn-glycero-3-phosphate + ADP + H(+) [RHEA:40327]
  an N-acylsphing-4-enine + ATP = an N-acylsphing-4-enine 1-phosphate + ADP + H(+) [RHEA:17929]
  a 1-acyl-sn-glycerol + ATP = a 1-acyl-sn-glycero-3-phosphate + ADP + H(+) [RHEA:33747]
  1-(5Z,8Z,11Z,14Z-eicosatetraenoyl)-sn-glycerol + ATP = 1-(5Z,8Z,11Z,14Z-eicosatetraenoyl)-sn-glycero-3-phosphate + ADP + H(+) [RHEA:43328]
  1-(9Z-octadecenoyl)-sn-glycerol + ATP = 1-(9Z-octadecenoyl)-sn-glycero-3-phosphate + ADP + H(+) [RHEA:41079]
  a monoacylglycerol + ATP = a monoacyl-sn-glycero-3-phosphate + ADP + H(+) [RHEA:19293]
  1-hexadecanoyl-sn-glycerol + ATP = 1-hexadecanoyl-sn-glycero-3-phosphate + ADP + H(+) [RHEA:43308]
  N-(hexanoyl)sphing-4-enine + ATP = N-hexanoylsphing-4-enine 1-phosphate + ADP + H(+) [RHEA:43312]
  2-(5Z,8Z,11Z,14Z-eicosatetraenoyl)-glycerol + ATP = 2-(5Z,8Z,11Z,14Z-eicosatetraenoyl)-sn-glycero-3-phosphate + ADP + H(+) [RHEA:43316]
  a 2-acylglycerol + ATP = a 2-acyl-sn-glycerol 3-phosphate + ADP + H(+) [RHEA:39847]
Member: diacylglycerol kinase (ATP) (EC 2.7.1.107); alkylglycerol kinase (EC 2.7.1.93). Genes: Dgkz (EOLROS_R10369, A0A851X906)
  a 1,2-diacyl-sn-glycerol + ATP = a 1,2-diacyl-sn-glycero-3-phosphate + ADP + H(+) [RHEA:10272]
  1,2-di-(9Z-octadecenoyl)-sn-glycerol + ATP = 1,2-di-(9Z-octadecenoyl)-sn-glycero-3-phosphate + ADP + H(+) [RHEA:40327]
  1-octadecanoyl-2-(5Z,8Z,11Z,14Z-eicosatetraenoyl)-sn-glycerol + ATP = 1-octadecanoyl-2-(5Z,8Z,11Z,14Z-eicosatetraenoyl)-sn-glycero-3-phosphate + ADP + H(+) [RHEA:40323]
  1,2-didecanoyl-sn-glycerol + ATP = 1,2-didecanoyl-sn-glycero-3-phosphate + ADP + H(+) [RHEA:43428]
  1-O-hexadecyl-2-acetyl-sn-glycerol + ATP = 1-O-hexadecyl-2-acetyl-sn-glycero-3-phosphate + ADP + H(+) [RHEA:41676]
  1-O-hexadecyl-sn-glycerol + ATP = 1-O-hexadecyl-sn-glycero-3-phosphate + ADP + H(+) [RHEA:41672]
  1-O-alkyl-2-acyl-sn-glycerol + ATP = 1-O-alkyl-2-acyl-sn-glycero-3-phosphate + ADP + H(+) [RHEA:44072]
  a 1-O-alkyl-sn-glycerol + ATP = a 1-O-alkyl-sn-glycero-3-phosphate + ADP + H(+) [RHEA:16937]
  1-O-hexadecyl-2-(9Z-octadecenoyl)-sn-glycerol + ATP = 1-O-hexadecyl-2-(9Z-octadecenoyl)-sn-glycero-3-phosphate + ADP + H(+) [RHEA:40407]
  1-O-hexadecyl-2-(5Z,8Z,11Z,14Z-eicosatetraenoyl)-sn-glycerol + ATP = 1-O-hexadecyl-2-(5Z,8Z,11Z,14Z-eicosatetraenoyl)-sn-glycero-3-phosphate + ADP + H(+) [RHEA:40403]
  1-hexadecanoyl-2-(9Z-octadecenoyl)-sn-glycerol + ATP = 1-hexadecanoyl-2-(9Z-octadecenoyl)-sn-glycero-3-phosphate + ADP + H(+) [RHEA:43416]
  1-eicosanoyl-2-(5Z,8Z,11Z,14Z)-eicosatetraenoyl-sn-glycerol + ATP = 1-eicosanoyl-2-(5Z,8Z,11Z,14Z)-eicosatetraenoyl-sn-glycero-3-phosphate + ADP + H(+) [RHEA:40331]
  1,2-di-(5Z,8Z,11Z,14Z)-eicosatetraenoyl-sn-glycerol + ATP = 1,2-di-(5Z,8Z,11Z,14Z)-eicosatetraenoyl-sn-glycero-3-phosphate + ADP + H(+) [RHEA:40351]
  1-hexadecanoyl-2-(5Z,8Z,11Z,14Z-eicosatetraenoyl)-sn-glycerol + ATP = 1-hexadecanoyl-2-(5Z,8Z,11Z,14Z-eicosatetraenoyl)-sn-glycero-3-phosphate + ADP + H(+) [RHEA:40335]
  1-(9Z-octadecenoyl)-2-hexadecanoyl-sn-glycerol + ATP = 1-(9Z)-octadecenoyl-2-hexadecanoyl-sn-glycero-3-phosphate + ADP + H(+) [RHEA:43420]
  1-octadecanoyl-2-(4Z,7Z,10Z,13Z,16Z,19Z-docosahexaenoyl)-sn-glycerol + ATP = 1-octadecanoyl-2-(4Z,7Z,10Z,13Z,16Z,19Z-docosahexaenoyl)-sn-glycero-3-phosphate + ADP + H(+) [RHEA:40359]
  1-octadecanoyl-2-(9Z-octadecenoyl)-sn-glycerol + ATP = 1-octadecanoyl-2-(9Z-octadecenoyl)-sn-glycero-3-phosphate + ADP + H(+) [RHEA:43424]
  1,2-ditetradecanoyl-sn-glycerol + ATP = 1,2-ditetradecanoyl-sn-glycero-3-phosphate + ADP + H(+) [RHEA:43444]
Member: diacylglycerol kinase (ATP) (EC 2.7.1.107). Genes: Dgke (EOLROS_R13294, A0A851XAX4)
  a 1,2-diacyl-sn-glycerol + ATP = a 1,2-diacyl-sn-glycero-3-phosphate + ADP + H(+) [RHEA:10272]
  1,2-di-(9Z-octadecenoyl)-sn-glycerol + ATP = 1,2-di-(9Z-octadecenoyl)-sn-glycero-3-phosphate + ADP + H(+) [RHEA:40327]
  1-octadecanoyl-2-(9Z,12Z)-octadecadienoyl-sn-glycerol + ATP = 1-octadecanoyl-2-(9Z,12Z-octadecadienoyl)-sn-glycero-3-phosphate + ADP + H(+) [RHEA:40339]
  1-hexadecanoyl-2-(5Z,8Z,11Z,14Z-eicosatetraenoyl)-sn-glycerol + ATP = 1-hexadecanoyl-2-(5Z,8Z,11Z,14Z-eicosatetraenoyl)-sn-glycero-3-phosphate + ADP + H(+) [RHEA:40335]
  1-eicosanoyl-2-(5Z,8Z,11Z,14Z)-eicosatetraenoyl-sn-glycerol + ATP = 1-eicosanoyl-2-(5Z,8Z,11Z,14Z)-eicosatetraenoyl-sn-glycero-3-phosphate + ADP + H(+) [RHEA:40331]
  1,2-di-(5Z,8Z,11Z,14Z)-eicosatetraenoyl-sn-glycerol + ATP = 1,2-di-(5Z,8Z,11Z,14Z)-eicosatetraenoyl-sn-glycero-3-phosphate + ADP + H(+) [RHEA:40351]
  1,2-di-(9Z,12Z-octadecadienoyl)-sn-glycerol + ATP = 1,2-di-(9Z,12Z-octadecadienoyl)-sn-glycero-3-phosphate + ADP + H(+) [RHEA:40355]
Member: diacylglycerol kinase (ATP) (EC 2.7.1.107). Genes: Dgkq (EOLROS_R11520, A0A851Y5R1)
  1,2-di-(9Z-octadecenoyl)-sn-glycerol + ATP = 1,2-di-(9Z-octadecenoyl)-sn-glycero-3-phosphate + ADP + H(+) [RHEA:40327]
  a 1,2-diacyl-sn-glycerol + ATP = a 1,2-diacyl-sn-glycero-3-phosphate + ADP + H(+) [RHEA:10272]
Member: diacylglycerol kinase (ATP) (EC 2.7.1.107). Genes: Dgki (EOLROS_R03289, A0A851XD56)
  1,2-di-(9Z-octadecenoyl)-sn-glycerol + ATP = 1,2-di-(9Z-octadecenoyl)-sn-glycero-3-phosphate + ADP + H(+) [RHEA:40327]
  a 1,2-diacyl-sn-glycerol + ATP = a 1,2-diacyl-sn-glycero-3-phosphate + ADP + H(+) [RHEA:10272]
  1-octadecanoyl-2-(5Z,8Z,11Z,14Z-eicosatetraenoyl)-sn-glycerol + ATP = 1-octadecanoyl-2-(5Z,8Z,11Z,14Z-eicosatetraenoyl)-sn-glycero-3-phosphate + ADP + H(+) [RHEA:40323]

Pathway: glycerolipid metabolism (lipid metabolism) in Eolophus roseicapilla.
